Phosphatidylethanolamine biosynthesis in Rhynchosporium graminicola

Class: Phospholipid metabolism. Proteins placed by automatic annotation (unreviewed entries).

Sub-pathway: phosphatidylethanolamine from CDP-diacylglycerol
Step 1 of 2: CDP-diacylglycerol--serine O-phosphatidyltransferase (EC 2.7.8.8). Genes: RCO7_11650 (A0A1E1K409)
  a CDP-1,2-diacyl-sn-glycerol + L-serine = a 1,2-diacyl-sn-glycero-3-phospho-L-serine + CMP + H(+) [RHEA:16913]
Step 2 of 2: phosphatidylserine decarboxylase (EC 4.1.1.65). Genes: PSD2 (RCO7_01177, A0A1E1JQY9), PSD1 (RCO7_09832, A0A1E1LEM1)
  a 1,2-diacyl-sn-glycero-3-phospho-L-serine + H(+) = a 1,2-diacyl-sn-glycero-3-phosphoethanolamine + CO2 [RHEA:20828]

Not placed at a step:
Other members. Genes: RCO7_04140 (A0A1E1KKJ5)
